Path2Models BMID000000141450: Chlorocyclohexane and chlorobenzene degradation
Organism: Alteromonas sp. (strain SN2)
14 reactions and 9 genes.
The model assigns no subsystems; reactions are grouped by the KEGG pathway of their KEGG reaction, so a group may be only a fragment of its pathway. Arrows are two-way because the pipeline did not curate directions.

1. 4-carboxymethylenebut-2-en-4-olide lactonohydrolase (MNXR60298_i), EC 3.1.1.45
   H2O + trans-dienelactone ⇌ H(+) + maleylacetate  (intracellular)
   Genes: AMBT_RS03110 [ambt_03155] or MetaCyc_GHV1_1232_MONOMER

2. 4-Carboxymethylenebut-2-en-4-olide lactonohydrolase (MNXR10798_i), EC 3.1.1.45
   H2O + 4-carboxylatomethylenebut-2-en-4-olide ⇌ H(+) + maleylacetate  (intracellular)
   Genes: AMBT_RS03110 [ambt_03155] or MetaCyc_GHV1_1232_MONOMER

3. 4-carboxymethylenebut-2-en-4-olide lactonohydrolase (MNXR60296_i), EC 3.1.1.45
   H2O + 2,5-dichloro-trans-dienelactone ⇌ H(+) + 2,5-dichloro-4-oxohex-2-enedioate(2-)  (intracellular)
   Genes: AMBT_RS03110 [ambt_03155]

4. benzene,NADH:oxygene 1,2-oxidoreductase (MNXR7517_i), EC 1.14.12.3
   H(+) + NADH(2-) + benzene + dioxygen ⇌ cis-1,2-dihydrobenzene-1,2-diol + NAD(+)  (intracellular)
   Genes: AMBT_RS17580 [ambt_17920] or AMBT_RS17675 [ambt_18015]

5. beta-hexachlorocyclohexane halidohydrolase (MNXR12293_i), EC 3.8.1.5
   H2O + beta-hexachlorocyclohexane ⇌ H(+) + Cl(-) + beta-2,3,4,5,6-Pentachlorocyclohexanol  (intracellular)
   Genes: AMBT_RS06385 [ambt_06570]

6. beta-2,3,4,5,6-Pentachlorocyclohexanol halidohydrolase (MNXR12865_i), EC 3.8.1.5
   H2O + beta-2,3,4,5,6-Pentachlorocyclohexanol ⇌ H(+) + Cl(-) + beta-2,3,5,6-Tetrachloro-1,4-cyclohexanediol  (intracellular)
   Genes: AMBT_RS06385 [ambt_06570]

7. 1,3,4,6-tetrachloro-1,4-cyclohexadiene chlorohydrolase (MNXR12857_i), EC 3.8.1.5
   H2O + (3R,6R)-1,3,4,6-tetrachlorocyclohexa-1,4-diene ⇌ H(+) + 2,4,5-trichlorocyclohexa-2,5-dien-1-ol + Cl(-)  (intracellular)
   Genes: AMBT_RS06385 [ambt_06570] or MetaCyc_GHV1_1315_MONOMER

8. R05370 (MNXR16047_i), EC 3.8.1.5
   H2O + 2,4,5-trichlorocyclohexa-2,5-dien-1-ol ⇌ H(+) + Cl(-) + 2,5-dichloro-2,5-cyclohexadiene-1,4-diol  (intracellular)
   Genes: AMBT_RS06385 [ambt_06570] or MetaCyc_GHV1_1315_MONOMER

9. Chloroacetic acid halidohydrolase (MNXR9912_i), EC 3.8.1.10, 3.8.1.2, 3.8.1.3, 3.8.1.9
   H(+) + glycolate + Cl(-) ⇌ chloroacetate + H2O  (intracellular)
   Genes: AMBT_RS09815 [ambt_10045] or AMBT_RS16440 [ambt_16710] or MetaCyc_GHV1_1950_MONOMER

10. R05484 (MNXR59860_i)
   2 H(+) + Cl(-) + 2,5-dichlorophenol ⇌ 2,4,5-trichlorocyclohexa-2,5-dien-1-ol  (intracellular)

11. R05483 (MNXR16138_i)
   H(+) + 1,2,4-trichlorobenzene + Cl(-) ⇌ (3R,6R)-1,3,4,6-tetrachlorocyclohexa-1,4-diene  (intracellular)

12. R05511 (MNXR16163_i), EC 3.1.1.45
   H2O + cis-2-chloro-4-carboxylatomethylenebut-2-en-1,4-olide ⇌ H(+) + 2-chloromaleylacetate  (intracellular)
   Genes: AMBT_RS03110 [ambt_03155]

13. Protoanemonin lactonohydrolase (MNXR41907_i), EC 3.1.1.45
   H2O + protoanemonin ⇌ H(+) + cis-Acetylacrylate  (intracellular)
   Genes: AMBT_RS03110 [ambt_03155]

14. 2,3,5-trichlorodienelactone lactonohydrolase (MNXR61046_i), EC 3.1.1.45
   H2O + 2,3,5-Trichlorodienelactone ⇌ H(+) + 2,3,5-trichloromaleylacetic acid  (intracellular)
   Genes: AMBT_RS03110 [ambt_03155]